EMBL GEMs Belliella pelovolcani DSM 46698: Transport, Inner Membrane
Organism: Belliella pelovolcani DSM 46698
72 reactions and 15 genes.
The model file names no subsystems; reactions are grouped by the subsystem or pathway that their identifiers have in BiGG, VMH, KEGG or MetaCyc, so a group may be only a fragment of its pathway.

- 2-Acyl-sn-glycero-3-phosphoethanolamine (n-C16:0) [periplasm] → 2-Acyl-sn-glycero-3-phosphoethanolamine (n-C16:0) [cytosol]. 2-Acyl-sn-glycero-3-phosphoethanolamine (n-C16:0) transporter via facilitated diffusion (periplasm), no gene assigned.
- 2-Acyl-sn-glycero-3-phosphoethanolamine (n-C18:0) [periplasm] → 2-Acyl-sn-glycero-3-phosphoethanolamine (n-C18:0) [cytosol]. 2-Acyl-sn-glycero-3-phosphoethanolamine (n-C18:0) transporter via facilitated diffusion (periplasm), no gene assigned.
- 2-Acyl-sn-glycero-3-phosphoglycerol (n-C12:0) [periplasm] → 2-Acyl-sn-glycero-3-phosphoglycerol (n-C12:0) [cytosol]. 2-Acyl-sn-glycero-3-phosphoglycerol (n-C12:0) transporter via facilitated diffusion (periplasm), no gene assigned.
- 2-Acyl-sn-glycero-3-phosphoglycerol (n-C14:0) [periplasm] → 2-Acyl-sn-glycero-3-phosphoglycerol (n-C14:0) [cytosol]. 2-Acyl-sn-glycero-3-phosphoglycerol (n-C14:0) transporter via facilitated diffusion (periplasm), no gene assigned.
- 2-Acyl-sn-glycero-3-phosphoglycerol (n-C14:1) [periplasm] → 2-Acyl-sn-glycero-3-phosphoglycerol (n-C14:1) [cytosol]. 2-Acyl-sn-glycero-3-phosphoglycerol (n-C14:1) transporter via facilitated diffusion (periplasm), no gene assigned.
- 2-Acyl-sn-glycero-3-phosphoglycerol (n-C16:0) [periplasm] → 2-Acyl-sn-glycero-3-phosphoglycerol (n-C16:0) [cytosol]. 2-Acyl-sn-glycero-3-phosphoglycerol (n-C16:0) transporter via facilitated diffusion (periplasm), no gene assigned.
- 2-Acyl-sn-glycero-3-phosphoglycerol (n-C16:1) [periplasm] → 2-Acyl-sn-glycero-3-phosphoglycerol (n-C16:1) [cytosol]. 2-Acyl-sn-glycero-3-phosphoglycerol (n-C16:1) transporter via facilitated diffusion (periplasm), no gene assigned.
- 2-Acyl-sn-glycero-3-phosphoglycerol (n-C18:1) [periplasm] → 2-Acyl-sn-glycero-3-phosphoglycerol (n-C18:1) [cytosol]. 2-Acyl-sn-glycero-3-phosphoglycerol (n-C18:1) transporter via facilitated diffusion (periplasm), no gene assigned.
- H+ [periplasm] + 3,4-Dihydroxybenzoate [periplasm] ⇌ H+ [cytosol] + 3,4-Dihydroxybenzoate [cytosol]. 3,4DHBZ1t LPAREN pp RPAREN, no gene assigned.
- H+ [periplasm] + 3-Methylbutanoic acid [periplasm] → H+ [cytosol] + 3-Methylbutanoic acid [cytosol]. H+/Isovalerate symport (periplasm), encoded by WP_076498621.1.
- Sodium [periplasm] + 3-Methylbutanoic acid [periplasm] → Sodium [cytosol] + 3-Methylbutanoic acid [cytosol]. Na+/Isovalerate symport (periplasm), encoded by WP_076498621.1.
- H+ [periplasm] + 4-Hydroxyphenylacetate [periplasm] → H+ [cytosol] + 4-Hydroxyphenylacetate [cytosol]. 4 hydroxyphenylacetate transport in via proton symport periplasm, no gene assigned.
- Acetoacetate [periplasm] + H+ [periplasm] ⇌ Acetoacetate [cytosol] + H+ [cytosol]. Acetoacetate transport via proton symport  (periplasm), encoded by WP_076502630.1.
- Acetate [periplasm] + H+ [periplasm] ⇌ Acetate [cytosol] + H+ [cytosol]. Acetate reversible transport via proton symport (periplasm), encoded by WP_076498621.1.
- Acetate [periplasm] + Sodium [periplasm] ⇌ Acetate [cytosol] + Sodium [cytosol]. Na+/Acetate symport (periplasm), encoded by WP_076498621.1.
- L-Aspartate [periplasm] + H+ [periplasm] → L-Aspartate [cytosol] + H+ [cytosol]. L-aspartate transport in via proton symport (periplasm), encoded by WP_076498603.1.
- Butyrate (n-C4:0) [periplasm] + H+ [periplasm] ⇌ Butyrate (n-C4:0) [cytosol] + H+ [cytosol]. Butyrate transport via proton symport, reversible (periplasm), encoded by WP_076498621.1 or WP_076502630.1.
- Butyrate (n-C4:0) [periplasm] + Sodium [periplasm] → Butyrate (n-C4:0) [cytosol] + Sodium [cytosol]. Butyrate transport via sodium symport (periplasm), encoded by WP_076498621.1.
- CO2 [periplasm] ⇌ CO2 [cytosol]. CO2 transporter via diffusion (periplasm), spontaneous (no gene).
- D-Alanine [periplasm] + H+ [periplasm] → D-Alanine [cytosol] + H+ [cytosol]. D-alanine transport in via proton symport (periplasm), no gene assigned.
- H+ [periplasm] + D Arabinose [cytosol] → H+ [cytosol] + D Arabinose [periplasm]. D-arabinose transport via proton antiport (periplasm), encoded by WP_076501926.1.
- Ethanol [periplasm] ⇌ Ethanol [cytosol]. Ethanol reversible transport via diffusion (periplasm), spontaneous (no gene).
- GTP [cytosol] + H2O [cytosol] + Fe2+ [periplasm] → Fe2+ [cytosol] + GDP [cytosol] + H+ [cytosol] + Phosphate [cytosol]. Iron (II) transport via ABC system (GTP) (periplasm), encoded by WP_076497505.1.
- GTP [cytosol] + H2O [cytosol] + Fe3+ [periplasm] → Fe3+ [cytosol] + GDP [cytosol] + H+ [cytosol] + Phosphate [cytosol]. Iron (III) transport via ABC system (GTP) (periplasm), encoded by WP_076497505.1.
- ATP [cytosol] + Enterochelin [cytosol] + H2O [cytosol] → ADP [cytosol] + H+ [cytosol] + Phosphate [cytosol] + Enterochelin [periplasm]. Enterochelin transport2 via ABC system periplasm, encoded by WP_076501965.1.
- ATP [cytosol] + H2O [cytosol] + Glycerophosphoglycerol [periplasm] → ADP [cytosol] + Glycerophosphoglycerol [cytosol] + H+ [cytosol] + Phosphate [cytosol]. Sn-glycerol-3-phosphoglycerol transport via ABC system (periplasm), no gene assigned.
- D-Galacturonate [periplasm] + H+ [periplasm] ⇌ D-Galacturonate [cytosol] + H+ [cytosol]. D-galacturonate transport via proton symport, reversible (periplasm), no gene assigned.
- D-Glucose [periplasm] + H+ [periplasm] → D-Glucose [cytosol] + H+ [cytosol]. D-glucose transport in via proton symport (periplasm), encoded by WP_076502433.1.
- L-Glutamate [periplasm] + H+ [periplasm] ⇌ L-Glutamate [cytosol] + H+ [cytosol]. L-glutamate transport via proton symport, reversible (periplasm), encoded by WP_076498603.1.
- Phosphate [cytosol] + Glycerol 3-phosphate [periplasm] → Glycerol 3-phosphate [cytosol] + Phosphate [periplasm]. Glycerol-3-phosphate : phosphate antiporter (periplasm), no gene assigned.
- Glycerol [cytosol] ⇌ Glycerol [periplasm]. Glycerol transport via channel (periplasm), spontaneous (no gene).
- H2O [periplasm] ⇌ H2O [cytosol]. H2O transport via diffusion (periplasm), spontaneous (no gene).
- H+ [periplasm] + Hexanoate (n-C6:0) [periplasm] ⇌ H+ [cytosol] + Hexanoate (n-C6:0) [cytosol]. Hexanoate transport via proton symport, reversible (periplasm), encoded by WP_076502630.1.
- Hypoxanthine [periplasm] ⇌ Hypoxanthine [cytosol]. Hypoxanthine transport (periplasm), no gene assigned.
- H+ [periplasm] + L-Isoleucine [periplasm] ⇌ H+ [cytosol] + L-Isoleucine [cytosol]. L-isoleucine reversible transport via proton symport (periplasm), no gene assigned.
- Myo-Inositol [periplasm] + Sodium [periplasm] → Myo-Inositol [cytosol] + Sodium [cytosol]. Na+/myo-inositol symporter (periplasm), encoded by WP_076499828.1 or WP_076500956.1.
- ATP [cytosol] + H2O [cytosol] + KDO(2)-lipid IV(A) [cytosol] → ADP [cytosol] + H+ [cytosol] + Phosphate [cytosol] + KDO(2)-lipid IV(A) [periplasm]. KDO(2)-lipid IV A transport via ABC system (periplasm), encoded by WP_076500331.1.
- H+ [periplasm] + Melibiose [periplasm] → H+ [cytosol] + Melibiose [cytosol]. Melibiose transport in via symport (periplasm), no gene assigned.
- Methanol [periplasm] ⇌ Methanol [cytosol]. Methanol reversible transport via diffusion (periplasm), spontaneous (no gene).
- Formate [cytosol] + Oxalate [periplasm] ⇌ Oxalate [cytosol] + Formate [periplasm]. Oxalate:Formate antiporter (periplasm), no gene assigned.
- ATP [cytosol] + H2O [cytosol] + 1,2-didodecanoyl-sn-glycerol 3-phosphate [cytosol] → ADP [cytosol] + H+ [cytosol] + Phosphate [cytosol] + 1,2-didodecanoyl-sn-glycerol 3-phosphate [periplasm]. Phosphatidate transport via ABC system (n-C12:0, periplasm), encoded by WP_076500331.1.
- ATP [cytosol] + H2O [cytosol] + 1,2-ditetradecanoyl-sn-glycerol 3-phosphate [cytosol] → ADP [cytosol] + H+ [cytosol] + Phosphate [cytosol] + 1,2-ditetradecanoyl-sn-glycerol 3-phosphate [periplasm]. Phosphatidate transport via ABC system (n-C14:0, periplasm), encoded by WP_076500331.1.
- ATP [cytosol] + H2O [cytosol] + 1,2-ditetradec-7-enoyl-sn-glycerol 3-phosphate [cytosol] → ADP [cytosol] + H+ [cytosol] + Phosphate [cytosol] + 1,2-ditetradec-7-enoyl-sn-glycerol 3-phosphate [periplasm]. Phosphatidate transport via ABC system (n-C14:1, periplasm), encoded by WP_076500331.1.
- ATP [cytosol] + H2O [cytosol] + 1,2-dihexadecanoyl-sn-glycerol 3-phosphate [cytosol] → ADP [cytosol] + H+ [cytosol] + Phosphate [cytosol] + 1,2-dihexadecanoyl-sn-glycerol 3-phosphate [periplasm]. Phosphatidate transport via ABC system (n-C16:0, periplasm), encoded by WP_076500331.1.
- ATP [cytosol] + H2O [cytosol] + 1,2-dihexadec-9-enoyl-sn-glycerol 3-phosphate [cytosol] → ADP [cytosol] + H+ [cytosol] + Phosphate [cytosol] + 1,2-dihexadec-9-enoyl-sn-glycerol 3-phosphate [periplasm]. Phosphatidate transport via ABC system (n-C16:1, periplasm), encoded by WP_076500331.1.
- ATP [cytosol] + H2O [cytosol] + 1,2-dioctadecanoyl-sn-glycerol 3-phosphate [cytosol] → ADP [cytosol] + H+ [cytosol] + Phosphate [cytosol] + 1,2-dioctadecanoyl-sn-glycerol 3-phosphate [periplasm]. Phosphatidate transport via ABC system (n-C18:0, periplasm), encoded by WP_076500331.1.
- ATP [cytosol] + H2O [cytosol] + 1,2-dioctadec-11-enoyl-sn-glycerol 3-phosphate [cytosol] → ADP [cytosol] + H+ [cytosol] + Phosphate [cytosol] + 1,2-dioctadec-11-enoyl-sn-glycerol 3-phosphate [periplasm]. Phosphatidate transport via ABC system (n-C18:1, periplasm), encoded by WP_076500331.1.
- Sodium [periplasm] + Phenylacetic acid [periplasm] ⇌ Sodium [cytosol] + Phenylacetic acid [cytosol]. Phenylacetic acid transport via sodium symport MSF, no gene assigned.
- ATP [cytosol] + H2O [cytosol] + Phosphatidylethanolamine (didodecanoyl, n-C12:0) [cytosol] → ADP [cytosol] + H+ [cytosol] + Phosphate [cytosol] + Phosphatidylethanolamine (didodecanoyl, n-C12:0) [periplasm]. Phosphatidylethanolamine transport via ABC system (n-C12:0, periplasm), encoded by WP_076500331.1.
- ATP [cytosol] + H2O [cytosol] + Phosphatidylethanolamine (ditetradecanoyl, n-C14:0) [cytosol] → ADP [cytosol] + H+ [cytosol] + Phosphate [cytosol] + Phosphatidylethanolamine (ditetradecanoyl, n-C14:0) [periplasm]. Phosphatidylethanolamine transport via ABC system (n-C14:0, periplasm), encoded by WP_076500331.1.
- ATP [cytosol] + H2O [cytosol] + Phosphatidylethanolamine (ditetradec-7-enoyl, n-C14:1) [cytosol] → ADP [cytosol] + H+ [cytosol] + Phosphate [cytosol] + Phosphatidylethanolamine (ditetradec-7-enoyl, n-C14:1) [periplasm]. Phosphatidylethanolamine transport via ABC system (n-C14:1, periplasm), encoded by WP_076500331.1.
- ATP [cytosol] + H2O [cytosol] + Phosphatidylethanolamine (dihexadecanoyl, n-C16:0) [cytosol] → ADP [cytosol] + H+ [cytosol] + Phosphate [cytosol] + Phosphatidylethanolamine (dihexadecanoyl, n-C16:0) [periplasm]. Phosphatidylethanolamine transport via ABC system (n-C16:0, periplasm), encoded by WP_076500331.1.
- ATP [cytosol] + H2O [cytosol] + Phosphatidylethanolamine (dihexadec-9enoyl, n-C16:1) [cytosol] → ADP [cytosol] + H+ [cytosol] + Phosphate [cytosol] + Phosphatidylethanolamine (dihexadec-9enoyl, n-C16:1) [periplasm]. Phosphatidylethanolamine transport via ABC system (n-C16:1, periplasm), encoded by WP_076500331.1.
- ATP [cytosol] + H2O [cytosol] + Phosphatidylethanolamine (dioctadecanoyl, n-C18:0) [cytosol] → ADP [cytosol] + H+ [cytosol] + Phosphate [cytosol] + Phosphatidylethanolamine (dioctadecanoyl, n-C18:0) [periplasm]. Phosphatidylethanolamine transport via ABC system (n-C18:0, periplasm), encoded by WP_076500331.1.
- ATP [cytosol] + H2O [cytosol] + Phosphatidylethanolamine (dioctadec-11-enoyl, n-C18:1) [cytosol] → ADP [cytosol] + H+ [cytosol] + Phosphate [cytosol] + Phosphatidylethanolamine (dioctadec-11-enoyl, n-C18:1) [periplasm]. Phosphatidylethanolamine transport via ABC system (n-C18:1, periplasm), encoded by WP_076500331.1.
- ATP [cytosol] + H2O [cytosol] + Phosphatidylglycerol (didodecanoyl, n-C12:0) [cytosol] → ADP [cytosol] + H+ [cytosol] + Phosphate [cytosol] + Phosphatidylglycerol (didodecanoyl, n-C12:0) [periplasm]. Phosphatidylglycerol transport via ABC system (n-C12:0, periplasm), encoded by WP_076500331.1.
- ATP [cytosol] + H2O [cytosol] + Phosphatidylglycerol (ditetradecanoyl, n-C14:0) [cytosol] → ADP [cytosol] + H+ [cytosol] + Phosphate [cytosol] + Phosphatidylglycerol (ditetradecanoyl, n-C14:0) [periplasm]. Phosphatidylglycerol transport via ABC system (n-C14:0, periplasm), encoded by WP_076500331.1.
- ATP [cytosol] + H2O [cytosol] + Phosphatidylglycerol (ditetradec-7-enoyl, n-C14:1) [cytosol] → ADP [cytosol] + H+ [cytosol] + Phosphate [cytosol] + Phosphatidylglycerol (ditetradec-7-enoyl, n-C14:1) [periplasm]. Phosphatidylglycerol transport via ABC system (n-C14:1, periplasm), encoded by WP_076500331.1.
- ATP [cytosol] + H2O [cytosol] + Phosphatidylglycerol (dihexadecanoyl, n-C16:0) [cytosol] → ADP [cytosol] + H+ [cytosol] + Phosphate [cytosol] + Phosphatidylglycerol (dihexadecanoyl, n-C16:0) [periplasm]. Phosphatidylglycerol transport via ABC system (n-C16:0, periplasm), encoded by WP_076500331.1.
- ATP [cytosol] + H2O [cytosol] + Phosphatidylglycerol (dihexadec-9-enoyl, n-C16:1) [cytosol] → ADP [cytosol] + H+ [cytosol] + Phosphate [cytosol] + Phosphatidylglycerol (dihexadec-9-enoyl, n-C16:1) [periplasm]. Phosphatidylglycerol transport via ABC system (n-C16:1, periplasm), encoded by WP_076500331.1.
- ATP [cytosol] + H2O [cytosol] + Phosphatidylglycerol (dioctadecanoyl, n-C18:0) [cytosol] → ADP [cytosol] + H+ [cytosol] + Phosphate [cytosol] + Phosphatidylglycerol (dioctadecanoyl, n-C18:0) [periplasm]. Phosphatidylglycerol transport via ABC system (n-C18:0, periplasm), encoded by WP_076500331.1.
- ATP [cytosol] + H2O [cytosol] + Phosphatidylglycerol (dioctadec-11-enoyl, n-C18:1) [cytosol] → ADP [cytosol] + H+ [cytosol] + Phosphate [cytosol] + Phosphatidylglycerol (dioctadec-11-enoyl, n-C18:1) [periplasm]. Phosphatidylglycerol transport via ABC system (n-C18:1, periplasm), encoded by WP_076500331.1.
- ATP [cytosol] + H2O [cytosol] + Protoheme [cytosol] → ADP [cytosol] + H+ [cytosol] + Phosphate [cytosol] + Protoheme [periplasm]. Protoheme transport via ABC system (periplasm) (EC 3.6.3.41), encoded by WP_076497630.1 and WP_076500100.1 and WP_076501293.1.
- H2O [cytosol] + Diphosphate [cytosol] → 2 Phosphate [cytosol] + H+ [periplasm]. Inorganic diphosphatase (one proton translocation) (periplasm) (EC 3.6.1.1), encoded by WP_076501021.1.
- H+ [periplasm] + Propionate (n-C3:0) [periplasm] → H+ [cytosol] + Propionate (n-C3:0) [cytosol]. H+/Propionate symporter (periplasm), encoded by WP_076498621.1.
- Sodium [periplasm] + Propionate (n-C3:0) [periplasm] → Sodium [cytosol] + Propionate (n-C3:0) [cytosol]. Na+/Propionate symporter (periplasm), encoded by WP_076498621.1 or WP_076502220.1.
- H+ [periplasm] + Pyruvate [periplasm] ⇌ H+ [cytosol] + Pyruvate [cytosol]. Pyruvate reversible transport via proton symport (periplasm), encoded by WP_076498621.1.
- Sodium [periplasm] + Pyruvate [periplasm] → Sodium [cytosol] + Pyruvate [cytosol]. Pyruvate transport via sodium symport, encoded by WP_076498621.1.
- ATP [cytosol] + H2O [cytosol] + Salmochelin-S4 [cytosol] → ADP [cytosol] + H+ [cytosol] + Phosphate [cytosol] + Salmochelin-S4 [periplasm]. Salmochelin S4 transport via ABC system periplasm, encoded by WP_076501965.1.
- ATP [cytosol] + H2O [cytosol] + Taurine [periplasm] → ADP [cytosol] + H+ [cytosol] + Phosphate [cytosol] + Taurine [cytosol]. Taurine transport via ABC system (periplasm) (EC 3.6.3.36), no gene assigned.
- H+ [periplasm] + D-Xylose [periplasm] → H+ [cytosol] + D-Xylose [cytosol]. D-xylose transport in via proton symport (periplasm), encoded by WP_076502433.1.
- H+ [periplasm] + L-Xylulose [periplasm] → H+ [cytosol] + L-Xylulose [cytosol]. L-xylulose transport in via proton symport (periplasm), no gene assigned.